Organism: Sinomonas humi. Proteins placed by automatic annotation (unreviewed entries).

Sub-pathway: (4-hydroxyphenyl)pyruvate from prephenate (NAD(+) route)
Step 1 of 1: prephenate dehydrogenase (EC 1.3.1.12). Genes: LK10_10360 (A0A0B2AN15)
  prephenate + NAD(+) = 3-(4-hydroxyphenyl)pyruvate + CO2 + NADH [RHEA:13869]

Pathway: L-tyrosine biosynthesis (amino-acid biosynthesis) in Sinomonas humi.
